A KEGG organism pathway
Organism: Tachysurus fulvidraco (yellow catfish) (Eukaryotes > Animals > Fishes > Siluriformes)
Genes are placed on KEGG's reference pathway by orthology. The organism may not use every step.

[Interactions and regulation (reference wiring, genes placed by orthology)]
rptor binds mtor.
mtor binds mlst8.
The complex of rptor + mtor + mlst8 inhibits the complex of ulk2 + atg13 + atg101 by phosphorylation.
The complex of rptor + mtor + mlst8 activates igbp1.
igbp1 activates ppp2cb/ppp2caa.
ppp2cb/ppp2caa inhibits the complex of ulk2 + atg13 + atg101 by dephosphorylation.
ulk2 activates atg13.
atg13 binds atg101.
pik3c3 activates 1-Phosphatidyl-D-myo-inositol by phosphorylation.
atg10 activates atg12.
atg5 binds atg12.
atg16l1 binds the complex of atg12 + atg5.
The complex of atg16l1 + atg12 + atg5 indirectly activates gabarapl2 group (gabarapl2, gabarapb, gabarapa, zgc:92606).
The complex of atg16l1 + atg12 + atg5 activates atg3.
atg3 activates gabarapl2 group.
atg4b group (atg4b, atg4c, atg4a, atg4da, 113650448 [ATG4]) activates gabarapl2 group.
atg4b group inhibits the complex of gabarapl2 group + Phosphatidylethanolamine.
atg7 activates atg12 and gabarapl2 group.

[Genes]
pik3c3 (113663109): phosphatidylinositol 3-kinase catalytic subunit type 3 [K00914; EC 2.7.1.137]
ppp2cb (113639288): serine/threonine-protein phosphatase 2A catalytic subunit beta isoform [K04382; EC 3.1.3.16]
ppp2caa (113653720): protein phosphatase 2 catalytic subunit alpha a [K04382; EC 3.1.3.16]
mtor (113655886): serine\/threonine-protein kinase mTOR isoform X2 [K07203; EC 2.7.11.1]
rptor (113656870): regulatory-associated protein of mTOR isoform X1 [K07204]
mlst8 (113637095): target of rapamycin complex subunit lst8 [K08266]
ulk2 (113661219): serine\/threonine-protein kinase ULK2 isoform X1 [K08269; EC 2.7.11.1]
atg13 (113634220): autophagy-related protein 13 isoform X2 [K08331]
pik3r4 (113644422): phosphoinositide 3-kinase regulatory subunit 4 isoform X2 [K08333; EC 2.7.11.1]
atg12 (113644141): ubiquitin-like protein ATG12 [K08336]
atg7 (113639065): ubiquitin-like modifier-activating enzyme ATG7 isoform X1 [K08337]
atg5 (113640334): autophagy protein 5 isoform X1 [K08339]
zgc:92606 (113643585): gamma-aminobutyric acid receptor-associated protein-like 1 [K08341]
gabarapl2 (113651928): gamma-aminobutyric acid receptor-associated protein-like 2 [K08341]
gabarapb (113657426): GABA(A) receptor-associated protein b [K08341]
gabarapa (113663947): GABA(A) receptor-associated protein a [K08341]
atg4b (113643151): cysteine protease ATG4B isoform X1 [K08342; EC 3.4.22.-]
atg4c (113643186): cysteine protease ATG4C isoform X1 [K08342; EC 3.4.22.-]
atg4a (113647572): cysteine protease ATG4A isoform X1 [K08342; EC 3.4.22.-]
113650448: cysteine protease atg4da-like [K08342; EC 3.4.22.-]
atg4da (113663600): cysteine protease atg4da [K08342; EC 3.4.22.-]
atg3 (113643154): ubiquitin-like-conjugating enzyme ATG3 [K08343]
igbp1 (113643851): immunoglobulin-binding protein 1 [K17606]
atg10 (113638321): ubiquitin-like-conjugating enzyme ATG10 isoform X1 [K17888]
atg16l1 (113637875): autophagy-related protein 16-1 isoform X1 [K17890]
atg2a (113635667): autophagy-related protein 2 homolog A isoform X1 [K17906]
atg2b (113659393): autophagy-related protein 2 homolog B isoform X1 [K17906]
atg9a (113651237): autophagy-related protein 9A [K17907]
atg9b (113659055): autophagy-related protein 9B [K17907]
wipi2 (113650735): WD repeat domain phosphoinositide-interacting protein 2 isoform X1 [K17908]
wipi1 (113663521): WD repeat domain phosphoinositide-interacting protein 1 isoform X3 [K17908]
atg101 (113650274): autophagy-related protein 101 [K19730]

The pathway described above: Autophagy - other - Tachysurus fulvidraco (yellow catfish)
KEGG pathway tfd04136
Class: Cellular Processes > Transport and catabolism
